Glutathione metabolism - Streptococcus parapneumoniae
KEGG pathway spam00480
Organism: Streptococcus parapneumoniae (Prokaryotes > Bacteria > Bacilli > Streptococcus)
The steps and any description are KEGG's general ones. This genome's genes are matched to them by orthology.
Only part of this genome's gene assignments is listed here.
Class: Metabolism > Metabolism of other amino acids

[Reactions]
- gamma-L-Glutamyl-L-cysteine => Glutathione. ATP + gamma-L-Glutamyl-L-cysteine + Glycine <=> ADP + Orthophosphate + Glutathione (R00497, EC 6.3.2.3). Catalysed by glutathione synthase: gshB (SP4011_02360).
- NADPH + Glutathione disulfide => NADP+ + Glutathione. 2 Glutathione + NADP+ <=> Glutathione disulfide + NADPH + H+ (R00115, EC 1.8.1.7). Catalysed by glutathione reductase (NADPH): gor (SP4011_15280).
- Glutathione => Glutathione disulfide. Hydrogen peroxide + 2 Glutathione <=> Glutathione disulfide + 2 H2O (R00274, EC 1.11.1.9). Catalysed by glutathione peroxidase: gpo (SP4011_18950).
- Cys-Gly => Glycine + L-Cysteine. Cys-Gly + H2O <=> L-Cysteine + Glycine (R00899, EC 3.4.11.2). Catalysed by aminopeptidase N: pepN (SP4011_15150).
- R-S-Cysteinylglycine => S-Substituted L-cysteine + Glycine. R-S-Cysteinylglycine + H2O <=> S-Substituted L-cysteine + Glycine (R04951, EC 3.4.11.2). Catalysed by aminopeptidase N: pepN.
- NADP+ => NADPH. 6-Phospho-D-gluconate + NADP+ <=> D-Ribulose 5-phosphate + CO2 + NADPH + H+ (R01528, EC 1.1.1.44). Catalysed by 6-phosphogluconate dehydrogenase: gnd (SP4011_18720).
- NADP+ => NADPH. beta-D-Glucose 6-phosphate + NADP+ <=> D-Glucono-1,5-lactone 6-phosphate + NADPH + H+ (R02736, EC 1.1.1.363, 1.1.1.49). Catalysed by glucose-6-phosphate 1-dehydrogenase: zwf (SP4011_09450).
- Putrescine => Spermidine. S-Adenosylmethioninamine + Putrescine <=> 5'-Methylthioadenosine + Spermidine (R01920, EC 2.5.1.16). Catalysed by spermidine synthase: speE (SP4011_13930).
- Cadaverine => Aminopropylcadaverine. S-Adenosylmethioninamine + Cadaverine <=> 5'-Methylthioadenosine + Aminopropylcadaverine (R08359, EC 2.5.1.16). Catalysed by spermidine synthase: speE.
